One subsystem of EMBL GEMs Marinobacterium jannaschii DSM 6295, a genome-scale metabolic model of Marinobacterium jannaschii DSM 6295: 24 reactions and 2 genes.
The model file names no subsystems; reactions are grouped by the subsystem or pathway that their identifiers have in BiGG, VMH, KEGG or MetaCyc, so a group may be only a fragment of its pathway.

reaction | equation | compartment | EC | gene rule | PMID
3 Hydroxyacyl ACPCoA Transacylase | (R)-3-Hydroxydecanoyl-[acyl-carrier protein] + CoA <=> Acyl carrier protein + (R)-Hydroxydecanoyl-CoA | cytosol | - | - | -
3 Hydroxyacyl ACPCoA Transacylase | (R)-3-Hydroxydodecanoyl-[acyl-carrier protein] + CoA <=> Acyl carrier protein + (R)-3-Hydroxydodecanoyl-CoA | cytosol | - | - | -
3 Hydroxyacyl ACPCoA Transacylase | (R)-3-Hydroxytetradecanoyl-[acyl-carrier protein] + CoA <=> Acyl carrier protein + (R)-3-hydroxytetradecanoyl-coa | cytosol | - | - | -
3 Hydroxyacyl ACPCoA Transacylase | (R)-3-Hydroxyhexanoyl-[acyl-carrier protein] + CoA <=> Acyl carrier protein + (R)-Hydroxyhexanoyl-CoA | cytosol | - | - | -
3 Hydroxyacyl ACPCoA Transacylase | (R)-3-Hydroxyoctanoyl-[acyl-carrier protein] + CoA <=> Acyl carrier protein + (R)-Hydroxyoctanoyl-CoA | cytosol | - | - | -
PHAPC80 | (R)-Hydroxyoctanoyl-CoA + Medium-chain length Polyhydroxyalkanoate growing. => CoA + C8:0-Medium-chain length Polyhydroxyalkanoate. | cytosol | - | WP_027859137.1 | -
DPHAPC80 | CoA + C8:0-Medium-chain length Polyhydroxyalkanoate. => (R)-Hydroxyoctanoyl-CoA + Medium-chain length Polyhydroxyalkanoate growing. | cytosol | - | - | -
3R  3 Hydroxyacyl CoANADP oxidoreductase | 3-Oxooctanoyl-CoA + H+ + NADPH <=> NADP+ + (R)-Hydroxyoctanoyl-CoA | cytosol | 1.1.1.36 | WP_027856066.1 | -
PHAPC100 | (R)-Hydroxydecanoyl-CoA + Medium-chain length Polyhydroxyalkanoate growing. => CoA + C10:0-Medium-chain length Polyhydroxyalkanoate. | cytosol | - | WP_027859137.1 | -
DPHAPC100 | CoA + C10:0-Medium-chain length Polyhydroxyalkanoate. => (R)-Hydroxydecanoyl-CoA + Medium-chain length Polyhydroxyalkanoate growing. | cytosol | - | - | -
3R  3 Hydroxyacyl CoANADP oxidoreductase | 3-Oxodecanoyl-CoA + H+ + NADPH <=> NADP+ + (R)-Hydroxydecanoyl-CoA | cytosol | 1.1.1.36 | WP_027856066.1 | -
PHAPC120 | (R)-3-Hydroxydodecanoyl-CoA + Medium-chain length Polyhydroxyalkanoate growing. => CoA + C12:0-Medium-chain length Polyhydroxyalkanoate. | cytosol | - | WP_027859137.1 | -
DPHAPC120 | CoA + C12:0-Medium-chain length Polyhydroxyalkanoate. => (R)-3-Hydroxydodecanoyl-CoA + Medium-chain length Polyhydroxyalkanoate growing. | cytosol | - | - | -
R  Hydroxyacyl CoANADP oxidoreductase | 3-Oxododecanoyl-CoA + H+ + NADPH <=> NADP+ + (R)-3-Hydroxydodecanoyl-CoA | cytosol | - | WP_027856066.1 | -
PHAPC121 | (R)-Hydroxydodecanoyl-5-en-CoA + Medium-chain length Polyhydroxyalkanoate growing. => CoA + C12:1-Medium-chain length Polyhydroxyalkanoate. | cytosol | - | WP_027859137.1 | -
DPHAPC121 | CoA + C12:1-Medium-chain length Polyhydroxyalkanoate. => (R)-Hydroxydodecanoyl-5-en-CoA + Medium-chain length Polyhydroxyalkanoate growing. | cytosol | - | - | -
PHAPC140 | (R)-3-hydroxytetradecanoyl-coa + Medium-chain length Polyhydroxyalkanoate growing. => CoA + C14:0-Medium-chain length Polyhydroxyalkanoate. | cytosol | - | WP_027859137.1 | -
DPHAPC140 | CoA + C14:0-Medium-chain length Polyhydroxyalkanoate. => (R)-3-hydroxytetradecanoyl-coa + Medium-chain length Polyhydroxyalkanoate growing. | cytosol | - | - | -
3R  3 Hydroxyacyl CoANADP oxidoreductase | 3-Oxotetradecanoyl-CoA + H+ + NADPH <=> NADP+ + (R)-3-hydroxytetradecanoyl-coa | cytosol | 1.1.1.36 | WP_027856066.1 | -
PHAPC141 | (R)-3-hydroxy-cis-myristol-7-eoyl-CoA + Medium-chain length Polyhydroxyalkanoate growing. => CoA + C14:1-Medium-chain length Polyhydroxyalkanoate. | cytosol | - | WP_027859137.1 | -
DPHAPC141 | CoA + C14:1-Medium-chain length Polyhydroxyalkanoate. => (R)-3-hydroxy-cis-myristol-7-eoyl-CoA + Medium-chain length Polyhydroxyalkanoate growing. | cytosol | - | - | -
PHAPC60 | (R)-Hydroxyhexanoyl-CoA + Medium-chain length Polyhydroxyalkanoate growing. => CoA + C6:0-Medium-chain length Polyhydroxyalkanoate | cytosol | - | WP_027859137.1 | -
DPHAPC60 | CoA + C6:0-Medium-chain length Polyhydroxyalkanoate => (R)-Hydroxyhexanoyl-CoA + Medium-chain length Polyhydroxyalkanoate growing. | cytosol | - | - | -
3R  3 Hydroxyacyl CoANADP oxidoreductase | 3-Oxohexanoyl-CoA + H+ + NADPH <=> NADP+ + (R)-Hydroxyhexanoyl-CoA | cytosol | 1.1.1.36 | WP_027856066.1 | -

Subsystem: PHAs Metabolism